Fatty acid beta-oxidation in Malassezia restricta CBS 7877

Class: Lipid metabolism. Proteins placed by automatic annotation (unreviewed entries).

Other members. Genes: fox-2 (DNF11_3104, A0A3G2S7J0)
